Organism: Oryza sativa ssp. japonica
Source: MapMan bin assignment (PLAZA 5.0)

Component SMG8 (1):
LOC4331200

Component SMG9 (1):
- LOC4339915 (uncharacterized LOC4339915)

MapMan bin: Protein biosynthesis > mRNA quality control > NMD Nonsense-Mediated Decay > SMG1C protein kinase complex
Identifier: 17.3.2.2
Parent bin: Protein biosynthesis > mRNA quality control > NMD Nonsense-Mediated Decay
Child terms with annotated genes: Protein biosynthesis > mRNA quality control > NMD Nonsense-Mediated Decay > SMG1C protein kinase complex > component SMG8 (1); Protein biosynthesis > mRNA quality control > NMD Nonsense-Mediated Decay > SMG1C protein kinase complex > component SMG9 (1)
